DNA replication in Muricoccus roseus

Class: Genetic information processing. Proteins placed by automatic annotation (unreviewed entries).

Member: ribonucleoside-diphosphate reductase (EC 1.17.4.1). Genes: SAMN02745194_02571 (A0A1M6J8N6), SAMN02745194_02572 (A0A1M6J8S7)
  a 2'-deoxyribonucleoside 5'-diphosphate + [thioredoxin]-disulfide + H2O = a ribonucleoside 5'-diphosphate + [thioredoxin]-dithiol [RHEA:23252]
